Pathway: Biosynthesis of various plant secondary metabolites - Clostridium hylemonae
KEGG pathway chyl00999
Organism: Clostridium hylemonae (Prokaryotes > Bacteria > Clostridia > Lachnoclostridium)
Derived from the reference map by orthology, which does not show that the pathway is active here.
Class: Metabolism > Biosynthesis of other secondary metabolites

[Reactions]
* L-Methionine => S-Adenosyl-L-methionine. Orthophosphate + Diphosphate + S-Adenosyl-L-methionine <=> ATP + L-Methionine + H2O (R00177, EC 2.5.1.6). Catalysed by S-adenosylmethionine synthetase: metK (CE91St63_33650).
* cis-beta-D-Glucosyl-2-hydroxycinnamate => cis-2-Hydroxycinnamate. cis-beta-D-Glucosyl-2-hydroxycinnamate + H2O <=> cis-2-Hydroxycinnamate + D-Glucose (R04998, EC 3.2.1.21). Catalysed by beta-glucosidase: CE91St63_00660.
